Pathway: Cyanoamino acid metabolism - Vibrio lentus
KEGG pathway vle00460
Organism: Vibrio lentus (Prokaryotes > Bacteria > other Gammaproteobacteria > Vibrio)
The steps and any description are KEGG's general ones. This genome's genes are matched to them by orthology.
Class: Metabolism > Metabolism of other amino acids

## Reactions
* L-Asparagine => L-Aspartate. L-Asparagine + H2O <=> L-Aspartate + Ammonia (R00485, EC 3.5.1.1). Catalysed by L-asparaginase: ansA (ISX51_06045); L-asparaginase / beta-aspartyl-peptidase: ISX51_02480.
* 3-Cyano-L-alanine => gamma-Glutamyl-beta-cyanoalanine. 3-Cyano-L-alanine + L-Glutamate <=> gamma-Glutamyl-beta-cyanoalanine + H2O (R03970, EC 2.3.2.2). Catalysed by gamma-glutamyltranspeptidase / glutathione hydrolase: ggt (ISX51_01820), ggt (ISX51_19540).
* 3-Aminopropiononitrile => gamma-Glutamyl-beta-aminopropiononitrile. 3-Aminopropiononitrile + L-Glutamate <=> gamma-Glutamyl-beta-aminopropiononitrile + H2O (R03971, EC 2.3.2.2). Catalysed by gamma-glutamyltranspeptidase / glutathione hydrolase: ggt.
* Dhurrin => (S)-4-Hydroxymandelonitrile. Dhurrin + H2O <=> (S)-4-Hydroxymandelonitrile + beta-D-Glucose (R10035, EC 3.2.1.21). Catalysed by beta-glucosidase: ISX51_23610.
* Glycine <=> L-Serine. 5,10-Methylenetetrahydrofolate + Glycine + H2O <=> Tetrahydrofolate + L-Serine (R00945, EC 2.1.2.1). Catalysed by glycine hydroxymethyltransferase: ISX51_05045, ISX51_19320.
* Prunasin => Mandelonitrile. Prunasin + H2O <=> Mandelonitrile + D-Glucose (R02558, EC 3.2.1.21). Catalysed by beta-glucosidase: ISX51_23610.
* Amygdalin => Prunasin. Prunasin + D-Glucose <=> Amygdalin + H2O (R02985, EC 3.2.1.21). Catalysed by beta-glucosidase: ISX51_23610.
* Lotaustralin => (2R)-2-Hydroxy-2-methylbutanenitrile. Lotaustralin + H2O <=> (2R)-2-Hydroxy-2-methylbutanenitrile + beta-D-Glucose (R10039, EC 3.2.1.21). Catalysed by beta-glucosidase: ISX51_23610.
* Linamarin => Acetone cyanohydrin. Linamarin + H2O <=> Acetone cyanohydrin + beta-D-Glucose (R10040, EC 3.2.1.21). Catalysed by beta-glucosidase: ISX51_23610.
